Pathway: Butanoate metabolism - Neobacillus thermocopriae
KEGG pathway ntm00650
Organism: Neobacillus thermocopriae (Prokaryotes > Bacteria > Bacilli > Neobacillus)
Projected from a reference pathway through KEGG orthologs, so not all of it need apply to this organism.
Class: Metabolism > Carbohydrate metabolism

Reactions:
- Acetyl-CoA <=> Acetoacetyl-CoA. 2 Acetyl-CoA <=> CoA + Acetoacetyl-CoA (R00238, EC 2.3.1.9). Catalysed by acetyl-CoA C-acetyltransferase: BTDUT50_02290.
- (S)-3-Hydroxy-3-methylglutaryl-CoA => Acetoacetate + Acetyl-CoA. (S)-3-Hydroxy-3-methylglutaryl-CoA <=> Acetyl-CoA + Acetoacetate (R01360, EC 4.1.3.4). Catalysed by hydroxymethylglutaryl-CoA lyase: BTDUT50_00670.
- Acetoacetate => Acetoacetyl-CoA. ATP + Acetoacetate + CoA <=> AMP + Diphosphate + Acetoacetyl-CoA (R01357, EC 6.2.1.16). Catalysed by acetoacetyl-CoA synthetase: BTDUT50_09675.
- Succinate <=> Fumarate. Quinone + Succinate <=> Hydroquinone + Fumarate (R02164, EC 1.3.5.1). Catalysed by succinate dehydrogenase flavoprotein subunit: BTDUT50_12785; succinate dehydrogenase iron-sulfur subunit: BTDUT50_12780; succinate dehydrogenase cytochrome b subunit: BTDUT50_12790.
- Pyruvate => Acetyl-CoA. Acetyl-CoA + Formate <=> CoA + Pyruvate (R00212, EC 2.3.1.54). Catalysed by formate C-acetyltransferase: BTDUT50_02030.
- Pyruvate => (S)-2-Acetolactate. (S)-2-Acetolactate + CO2 <=> 2 Pyruvate (R00226, EC 2.2.1.6). Catalysed by acetolactate synthase I/II/III large subunit: ilvB (BTDUT50_12730); acetolactate synthase I/III small subunit: BTDUT50_12725.
- Pyruvate => Acetyl-CoA. 2 Reduced ferredoxin + Acetyl-CoA + CO2 + 2 H+ <=> 2 Oxidized ferredoxin + Pyruvate + CoA (R01196, EC 1.2.7.1, 1.2.7.11). Catalysed by pyruvate ferredoxin oxidoreductase alpha subunit: BTDUT50_09460, BTDUT50_14615; pyruvate ferredoxin oxidoreductase gamma subunit: BTDUT50_09465, BTDUT50_14620; 2-oxoglutarate/2-oxoacid ferredoxin oxidoreductase subunit alpha: BTDUT50_08385; 2-oxoglutarate/2-oxoacid ferredoxin oxidoreductase subunit beta: BTDUT50_08390.
- Butanal => Butanoyl-CoA. Butanal + CoA + NAD+ <=> Butanoyl-CoA + NADH + H+ (R01172, EC 1.2.1.10). Catalysed by acetaldehyde dehydrogenase / alcohol dehydrogenase: BTDUT50_02005; acetaldehyde dehydrogenase: BTDUT50_14555.
- Butanoyl-CoA <=> Butanoylphosphate. Butanoyl-CoA + Orthophosphate <=> CoA + Butanoylphosphate (R01174, EC 2.3.1.19). Catalysed by phosphate butyryltransferase: BTDUT50_11215.
- Butanoyl-CoA => Crotonoyl-CoA. Butanoyl-CoA + FAD <=> FADH2 + Crotonoyl-CoA (R01175, EC 1.3.8.1). Catalysed by butyryl-CoA dehydrogenase: BTDUT50_02305.
- Crotonoyl-CoA <=> (S)-3-Hydroxybutanoyl-CoA. (S)-3-Hydroxybutanoyl-CoA <=> Crotonoyl-CoA + H2O (R03026, EC 4.2.1.150). Catalysed by short-chain-enoyl-CoA hydratase: BTDUT50_00665.
- (S)-3-Hydroxybutanoyl-CoA <=> Acetoacetyl-CoA. (S)-3-Hydroxybutanoyl-CoA + NAD+ <=> Acetoacetyl-CoA + NADH + H+ (R01975, EC 1.1.1.35). Catalysed by 3-hydroxyacyl-CoA dehydrogenase: BTDUT50_03645.
- (S)-3-Hydroxybutanoyl-CoA <=> Acetoacetyl-CoA. (S)-3-Hydroxybutanoyl-CoA + NADP+ <=> Acetoacetyl-CoA + NADPH + H+ (R01976, EC 1.1.1.157). Catalysed by 3-hydroxybutyryl-CoA dehydrogenase: BTDUT50_02295, BTDUT50_08455.
- (R)-3-Hydroxybutanoyl-CoA <=> Crotonoyl-CoA. (R)-3-Hydroxybutanoyl-CoA <=> Crotonoyl-CoA + H2O (R03027, EC 4.2.1.55). Catalysed by 3-hydroxybutyryl-CoA dehydratase: BTDUT50_13120.
